Metabolic network rhea_ORYSJ of Oryza sativa subsp. japonica (Rice): one group of reactions.

- nicotinate N-methyltransferase: S-adenosyl-L-homocysteine + N-methylnicotinate <=> S-adenosyl-L-methionine + nicotinate [generic compartment 1]. Genes: LOC4331197
- tocopherol C-methyltransferase: alpha-tocotrienol + S-adenosyl-L-homocysteine + H(+) <=> S-adenosyl-L-methionine + gamma-tocotrienol [generic compartment 1]. Genes: LOC4330437
- tocopherol C-methyltransferase: S-adenosyl-L-homocysteine + H(+) + beta-tocotrienol <=> S-adenosyl-L-methionine + delta-tocotrienol [generic compartment 1]. Genes: LOC4330437
- 2-methyl-6-phytyl-1,4-hydroquinone methyltransferase: S-adenosyl-L-homocysteine + 6-geranylgeranyl-2,3-dimethylbenzene-1,4-diol + H(+) <=> S-adenosyl-L-methionine + 6-geranylgeranyl-2-methylbenzene-1,4-diol [generic compartment 1]. Genes: LOC107277102 or LOC_Os12g42090
- 5-methyltetrahydropteroyltriglutamate--homocysteine S-methyltransferase: tetrahydropteroyltri-L-glutamate + L-methionine <=> L-homocysteine + 5-methyltetrahydropteroyltri-L-glutamate [generic compartment 1]. Genes: LOC_Os12g42876 or LOC_Os12g42884
- tocopherol C-methyltransferase: S-adenosyl-L-homocysteine + (+)-alpha-tocopherol + H(+) <=> S-adenosyl-L-methionine + gamma-tocopherol [generic compartment 1]. Genes: LOC4330437
- DNA (cytosine-5-)-methyltransferase: a 2'-deoxycytidine in DNA + S-adenosyl-L-methionine <=> a 5-methyl-2'-deoxycytidine in DNA + S-adenosyl-L-homocysteine [generic compartment 1]. Genes: LOC4332128 or CMT2 or LOC4347954 or LOC4334435 or LOC_Os07g08500 or DRM1A or LOC4331357
- tRNA 5-(aminomethyl)-2-thiouridylate-methyltransferase: 5-methylaminomethyl-2-thiouridine(34) in tRNA + S-adenosyl-L-homocysteine <=> 5-aminomethyl-2-thiouridine(34) in tRNA + S-adenosyl-L-methionine [generic compartment 1]. Genes: LOC4339291
- protein-S-isoprenylcysteine O-methyltransferase: [protein]-C-terminal S-[(2E,6E)-farnesyl]-L-cysteine + S-adenosyl-L-methionine <=> [protein]-C-terminal S-[(2E,6E)-farnesyl]-L-cysteine methyl ester + S-adenosyl-L-homocysteine [generic compartment 1]. Genes: ICMT
- 2-methoxy-6-polyprenyl-1,4-benzoquinol methylase: a 2-methoxy-6-(all-trans-polyprenyl)benzene-1,4-diol + S-adenosyl-L-methionine <=> a 5-methoxy-2-methyl-3-(all-trans-polyprenyl)benzene-1,4-diol + S-adenosyl-L-homocysteine [generic compartment 1]. Genes: LOC4324310
- tRNA:m(4)X modification enzyme: cytidine(4) in tRNA(Pro) + S-adenosyl-L-methionine <=> 2'-O-methylcytidine(4) in tRNA(Pro) + S-adenosyl-L-homocysteine [generic compartment 1]. Genes: LOC_Os03g61750
- tRNA(Phe) 7-[(3-amino-3-carboxypropyl)-4-demethylwyosine(37)-N(4)]-methyltransferase: 4-demethyl-7-[(3S)-3-amino-3-carboxypropyl]wyosine(37) in tRNA(Phe) + S-adenosyl-L-methionine <=> 7-[(3S)-3-amino-3-carboxypropyl]wyosine(37) in tRNA(Phe) + S-adenosyl-L-homocysteine [generic compartment 1]. Genes: LOC_Os07g33100
- tRNA (guanine(46)-N(7))-methyltransferase: N(7)-methylguanosine(46) in tRNA + S-adenosyl-L-homocysteine <=> guanosine(46) in tRNA + S-adenosyl-L-methionine [generic compartment 1]. Genes: LOC_Os06g12990
- tRNA:m(4)X modification enzyme: cytidine(4) in tRNA(Gly)(GCC) + S-adenosyl-L-methionine <=> 2'-O-methylcytidine(4) in tRNA(Gly)(GCC) + S-adenosyl-L-homocysteine [generic compartment 1]. Genes: LOC_Os03g61750
- tRNA:m(4)X modification enzyme: adenosine(4) in tRNA(His) + S-adenosyl-L-methionine <=> 2'-O-methyladenosine(4) in tRNA(His) + S-adenosyl-L-homocysteine [generic compartment 1]. Genes: LOC_Os03g61750
- type I protein arginine methyltransferase: L-arginyl-[protein] + 2 S-adenosyl-L-methionine <=> N(omega),N(omega)-dimethyl-L-arginyl-[protein] + 2 S-adenosyl-L-homocysteine [generic compartment 1]. Genes: LOC_Os06g05090 or LOC4344248
- type II protein arginine methyltransferase: L-arginyl-[protein] + 2 S-adenosyl-L-methionine <=> N(omega),N(omega)'-dimethyl-L-arginyl-[protein] + 2 S-adenosyl-L-homocysteine [generic compartment 1]. Genes: LOC_Os02g04660
- protein N-terminal methyltransferase: N-terminal L-alanyl-L-prolyl-L-lysyl-[protein] + 3 S-adenosyl-L-methionine <=> N-terminal N,N,N-trimethyl-L-alanyl-L-prolyl-L-lysyl-[protein] + 3 S-adenosyl-L-homocysteine [generic compartment 1]. Genes: LOC_Os03g56830
- protein N-terminal methyltransferase: N-terminal L-seryl-L-prolyl-L-lysyl-[protein] + 3 S-adenosyl-L-methionine <=> N-terminal N,N,N-trimethyl-L-seryl-L-prolyl-L-lysyl-[protein] + 3 S-adenosyl-L-homocysteine [generic compartment 1]. Genes: LOC_Os03g56830
- protein N-terminal methyltransferase: N-terminal L-prolyl-L-prolyl-L-lysyl-[protein] + 2 S-adenosyl-L-methionine <=> N-terminal N,N-dimethyl-L-prolyl-L-prolyl-L-lysyl-[protein] + 2 S-adenosyl-L-homocysteine [generic compartment 1]. Genes: LOC_Os03g56830
- flavone 3'-O-methyltransferase: S-adenosyl-L-homocysteine + a 3'-methoxyflavone <=> S-adenosyl-L-methionine + a 3'-hydroxyflavone [generic compartment 1]. Genes: LOC4344702
- mRNA m(6)A methyltransferase: an adenosine in mRNA + S-adenosyl-L-methionine <=> an N(6)-methyladenosine in mRNA + S-adenosyl-L-homocysteine [generic compartment 1]. Genes: LOC_Os02g45110
- [histone H3]-lysine(4) N-methyltransferase: N(6)-methyl-L-lysyl(4)-[histone H3] + S-adenosyl-L-homocysteine <=> L-lysyl(4)-[histone H3] + S-adenosyl-L-methionine [generic compartment 1]. Genes: LOC_Os09g04890
- [histone H3]-lysine(27) N-trimethyltransferase: N(6),N(6),N(6)-trimethyl-L-lysyl(27)-[histone H3] + 3 S-adenosyl-L-homocysteine <=> L-lysyl(27)-[histone H3] + 3 S-adenosyl-L-methionine [generic compartment 1]. Genes: CLF or LOC4332612
- 3-methyl-2-oxobutanoate hydroxymethyltransferase: (6S)-5,6,7,8-tetrahydrofolate + 2-dehydropantoate <=> (6R)-5,10-methylene-5,6,7,8-tetrahydrofolate + 3-methyl-2-oxobutanoate + H2O [generic compartment 1]. Genes: LOC4326739 or LOC107275880
- indole-3-acetate O-methyltransferase: methyl (indol-3-yl)acetate + S-adenosyl-L-homocysteine <=> S-adenosyl-L-methionine + (indol-3-yl)acetate [generic compartment 1]. Genes: LOC4337315
- thymidylate synthase: (6R)-5,10-methylene-5,6,7,8-tetrahydrofolate + dUMP <=> dTMP + 7,8-dihydrofolate [generic compartment 1]. Genes: LOC_Os12g26060
- tocopherol C-methyltransferase: S-adenosyl-L-homocysteine + H(+) + beta-tocopherol <=> S-adenosyl-L-methionine + delta-tocopherol [generic compartment 1]. Genes: LOC4330437
- mRNA (guanine-N(7))-methyltransferase: S-adenosyl-L-homocysteine + a 5'-end (N(7)-methyl 5'-triphosphoguanosine)-ribonucleoside in mRNA <=> a 5'-end (5'-triphosphoguanosine)-ribonucleoside in mRNA + S-adenosyl-L-methionine [generic compartment 1]. Genes: LOC_Os08g08200 or LOC_Os02g54000
- caffeate O-methyltransferase: S-adenosyl-L-homocysteine + H(+) + (E)-ferulate <=> S-adenosyl-L-methionine + (E)-caffeate [generic compartment 1]. Genes: LOC4344702
- tricin synthase: 2 S-adenosyl-L-homocysteine + 3',5'-di-O-methyltricetin + 2 H(+) <=> tricetin + 2 S-adenosyl-L-methionine [generic compartment 1]. Genes: LOC4345934 or LOC_Os08g38910
- naringenin 7-O-methyltransferase: S-adenosyl-L-homocysteine + H(+) + (2S)-sakuranetin <=> S-adenosyl-L-methionine + (2S)-naringenin [generic compartment 1]. Genes: LOC_Os12g13810
- 2-methyl-6-phytyl-1,4-hydroquinone methyltransferase: S-adenosyl-L-homocysteine + H(+) + plastoquinol-9 <=> S-adenosyl-L-methionine + 2-methyl-6-(all-trans-nonaprenyl)benzene-1,4-diol [generic compartment 1]. Genes: LOC107277102 or LOC_Os12g42090
- sterol 24-C-methyltransferase: S-adenosyl-L-homocysteine + H(+) + fecosterol <=> S-adenosyl-L-methionine + zymosterol [generic compartment 1]. Genes: LOC_Os07g10600
- acetylserotonin O-methyltransferase: S-adenosyl-L-homocysteine + H(+) + melatonin <=> S-adenosyl-L-methionine + N-acetylserotonin [generic compartment 1]. Genes: LOC4346795 or ASMT2 or LOC4347993 or LOC4342830 or LOC4344702
- 24-methylenesterol C-methyltransferase: S-adenosyl-L-homocysteine + (Z)-24-ethylidenelophenol + H(+) <=> S-adenosyl-L-methionine + 24-methylidenelophenol [generic compartment 1]. Genes: LOC_Os03g04340
- 2-methyl-6-phytyl-1,4-hydroquinone methyltransferase: S-adenosyl-L-homocysteine + 2,3-dimethyl-6-phytylbenzene-1,4-diol + H(+) <=> S-adenosyl-L-methionine + 2-methyl-6-phytyl-1,4-benzene-1,4-diol [generic compartment 1]. Genes: LOC107277102 or LOC_Os12g42090
- aspartate carbamoyltransferase: L-aspartate + carbamoyl phosphate <=> N-carbamoyl-L-aspartate + H(+) + phosphate [generic compartment 1]. Genes: LOC_Os08g15030

Group: Transferases: transferring one-carbon groups (EC 2.1)
